Dimethylallyl diphosphate biosynthesis in Thermomonas haemolytica

Class: Isoprenoid biosynthesis. Proteins placed by automatic annotation (unreviewed entries).

Sub-pathway: dimethylallyl diphosphate from (2E)-4-hydroxy-3-methylbutenyl diphosphate
Step 1 of 1: 4-hydroxy-3-methylbut-2-enyl diphosphate reductase (EC 1.17.7.4). Genes: ispH (EDC34_11212, A0A4R3N1A8)
  dimethylallyl diphosphate + 2 oxidized [2Fe-2S]-[ferredoxin] + H2O = (2E)-4-hydroxy-3-methylbut-2-enyl diphosphate + 2 reduced [2Fe-2S]-[ferredoxin] + 2 H(+) [RHEA:24825]
  isopentenyl diphosphate + 2 oxidized [2Fe-2S]-[ferredoxin] + H2O = (2E)-4-hydroxy-3-methylbut-2-enyl diphosphate + 2 reduced [2Fe-2S]-[ferredoxin] + 2 H(+) [RHEA:24488]
